Organism: Linum usitatissimum
Source: PlantRegMap
Method: promoter scan with the factor's binding motif, no further support

Genes with the motif in their promoter (702):
Lus10043426.g, Lus10039840.g, Lus10033088.g, Lus10002767.g, Lus10020006.g, Lus10028695.g, Lus10035321.g, Lus10007987.g, Lus10012034.g, Lus10035152.g, Lus10015442.g, Lus10013997.g, Lus10003493.g, Lus10035913.g, Lus10036525.g, Lus10006035.g, Lus10030116.g, Lus10040695.g, Lus10015116.g, Lus10038801.g, Lus10036670.g, Lus10011313.g, Lus10007981.g, Lus10034733.g, Lus10004350.g,
Lus10042503.g, Lus10008009.g, Lus10020529.g, Lus10016071.g, Lus10040169.g, Lus10015414.g, Lus10027403.g, Lus10010514.g, Lus10031013.g, Lus10001848.g, Lus10021475.g, Lus10019224.g, Lus10008205.g, Lus10007670.g, Lus10007884.g, Lus10007396.g, Lus10013344.g, Lus10010084.g, Lus10025847.g, Lus10012820.g, Lus10023927.g, Lus10029918.g, Lus10036503.g, Lus10030657.g, Lus10032266.g,
Lus10038106.g, Lus10032934.g, Lus10029353.g, Lus10030149.g, Lus10039698.g, Lus10030853.g, Lus10034864.g, Lus10022255.g, Lus10036862.g, Lus10015766.g, Lus10043107.g, Lus10017676.g, Lus10020370.g, Lus10021897.g, Lus10013581.g, Lus10040834.g, Lus10032779.g, Lus10032795.g, Lus10023196.g, Lus10031696.g, Lus10002722.g, Lus10015594.g, Lus10000870.g, Lus10027839.g, Lus10008213.g,
Lus10015836.g, Lus10007795.g, Lus10038164.g, Lus10014187.g, Lus10009962.g, Lus10029856.g, Lus10027443.g, Lus10005596.g, Lus10033127.g, Lus10016913.g, Lus10012770.g, Lus10012134.g, Lus10021109.g, Lus10001152.g, Lus10003443.g, Lus10041472.g, Lus10029304.g, Lus10033303.g, Lus10015418.g, Lus10034916.g, Lus10033770.g, Lus10007843.g, Lus10026355.g, Lus10010217.g, Lus10033636.g,
Lus10007222.g, Lus10039301.g, Lus10034806.g, Lus10027314.g, Lus10009332.g, Lus10040098.g, Lus10030464.g, Lus10040454.g, Lus10014524.g, Lus10008879.g, Lus10018078.g, Lus10016412.g, Lus10008915.g, Lus10036592.g, Lus10029643.g, Lus10007520.g, Lus10012104.g, Lus10021067.g, Lus10010346.g, Lus10002831.g, Lus10000409.g, Lus10015650.g, Lus10032694.g, Lus10028886.g, Lus10028600.g,
Lus10006779.g, Lus10014076.g, Lus10021932.g, Lus10029887.g, Lus10014761.g, Lus10005752.g, Lus10010007.g, Lus10020281.g, Lus10018794.g, Lus10005574.g, Lus10004247.g, Lus10035721.g, Lus10029549.g, Lus10043019.g, Lus10010076.g, Lus10028064.g, Lus10041620.g, Lus10034765.g, Lus10006758.g, Lus10014057.g, Lus10041804.g, Lus10038876.g, Lus10018648.g, Lus10014537.g, Lus10023296.g,
Lus10026957.g, Lus10024017.g, Lus10021515.g, Lus10015542.g, Lus10037622.g, Lus10039599.g, Lus10029002.g, Lus10002614.g, Lus10024605.g, Lus10016194.g, Lus10037318.g, Lus10000443.g, Lus10005470.g, Lus10018793.g, Lus10004120.g, Lus10011734.g, Lus10025534.g, Lus10016758.g, Lus10000735.g, Lus10026083.g, Lus10011619.g, Lus10005066.g, Lus10036004.g, Lus10005021.g, Lus10029862.g,
Lus10022398.g, Lus10001420.g, Lus10002613.g, Lus10024095.g, Lus10025189.g, Lus10035363.g, Lus10007579.g, Lus10010015.g, Lus10036836.g, Lus10010796.g, Lus10019612.g, Lus10040100.g, Lus10006166.g, Lus10004985.g, Lus10018024.g, Lus10016939.g, Lus10004588.g, Lus10042878.g, Lus10023436.g, Lus10011751.g, Lus10028900.g, Lus10017586.g, Lus10033911.g, Lus10030832.g, Lus10002100.g,
Lus10016227.g, Lus10023569.g, Lus10040928.g, Lus10036259.g, Lus10024900.g, Lus10008580.g, Lus10000757.g, Lus10043076.g, Lus10007748.g, Lus10035908.g, Lus10001425.g, Lus10012494.g, Lus10015571.g, Lus10030446.g, Lus10016025.g, Lus10016644.g, Lus10025755.g, Lus10008378.g, Lus10013572.g, Lus10015327.g, Lus10011962.g, Lus10032837.g, Lus10020134.g, Lus10010484.g, Lus10025975.g,
Lus10016844.g, Lus10029376.g, Lus10015507.g, Lus10013318.g, Lus10017057.g, Lus10008472.g, Lus10002594.g, Lus10029726.g, Lus10027042.g, Lus10041938.g, Lus10026948.g, Lus10034238.g, Lus10012018.g, Lus10014257.g, Lus10014175.g, Lus10003782.g, Lus10014369.g, Lus10032814.g, Lus10041401.g, Lus10034005.g, Lus10018160.g, Lus10041879.g, Lus10038921.g, Lus10019851.g, Lus10036719.g,
Lus10016273.g, Lus10025091.g, Lus10015044.g, Lus10026297.g, Lus10029489.g, Lus10023230.g, Lus10040372.g, Lus10031191.g, Lus10030667.g, Lus10039376.g, Lus10032963.g, Lus10040552.g, Lus10012483.g, Lus10030189.g, Lus10031040.g, Lus10032129.g, Lus10037128.g, Lus10010210.g, Lus10037375.g, Lus10005369.g, Lus10018971.g, Lus10034476.g, Lus10032113.g, Lus10042230.g, Lus10003447.g,
Lus10030075.g, Lus10018165.g, Lus10006019.g, Lus10032888.g, Lus10015069.g, Lus10027248.g, Lus10042793.g, Lus10028002.g, Lus10009606.g, Lus10022473.g, Lus10038774.g, Lus10042733.g, Lus10016546.g, Lus10021896.g, Lus10029036.g, Lus10001358.g, Lus10025290.g, Lus10022889.g, Lus10017677.g, Lus10004713.g, Lus10015210.g, Lus10025380.g, Lus10026514.g, Lus10016358.g, Lus10022958.g,
Lus10035858.g, Lus10035691.g, Lus10002202.g, Lus10037907.g, Lus10006454.g, Lus10009726.g, Lus10009492.g, Lus10033744.g, Lus10038286.g, Lus10033420.g, Lus10024690.g, Lus10007930.g, Lus10032798.g, Lus10021130.g, Lus10003634.g, Lus10019894.g, Lus10028982.g, Lus10016930.g, Lus10003269.g, Lus10014225.g, Lus10013354.g, Lus10016139.g, Lus10010327.g, Lus10014744.g, Lus10004722.g,
Lus10012198.g, Lus10039894.g, Lus10025475.g, Lus10042197.g, Lus10041817.g, Lus10008618.g, Lus10037752.g, Lus10000618.g, Lus10008935.g, Lus10002686.g, Lus10009547.g, Lus10030656.g, Lus10037840.g, Lus10032841.g, Lus10027530.g, Lus10031813.g, Lus10019714.g, Lus10017881.g, Lus10018996.g, Lus10042296.g, Lus10026634.g, Lus10001057.g, Lus10017112.g, Lus10036814.g, Lus10008170.g,
Lus10023276.g, Lus10007165.g, Lus10035356.g, Lus10040907.g, Lus10027809.g, Lus10012819.g, Lus10019602.g, Lus10032508.g, Lus10011246.g, Lus10030191.g, Lus10008906.g, Lus10033895.g, Lus10027062.g, Lus10018210.g, Lus10017204.g, Lus10008768.g, Lus10040314.g, Lus10012554.g, Lus10012058.g, Lus10035845.g, Lus10005809.g, Lus10031414.g, Lus10036296.g, Lus10034006.g, Lus10001294.g,
Lus10033125.g, Lus10036471.g, Lus10023866.g, Lus10017415.g, Lus10039994.g, Lus10025900.g, Lus10013807.g, Lus10002721.g, Lus10005552.g, Lus10019421.g, Lus10013802.g, Lus10043104.g, Lus10018432.g, Lus10015726.g, Lus10033250.g, Lus10024441.g, Lus10030757.g, Lus10036801.g, Lus10034054.g, Lus10035539.g, Lus10027268.g, Lus10009546.g, Lus10029495.g, Lus10017244.g, Lus10025187.g,
Lus10017179.g, Lus10018108.g, Lus10038512.g, Lus10040691.g, Lus10023345.g, Lus10025033.g, Lus10043064.g, Lus10005039.g, Lus10010013.g, Lus10033720.g, Lus10028354.g, Lus10007522.g, Lus10009304.g, Lus10018475.g, Lus10014731.g, Lus10022213.g, Lus10004992.g, Lus10042305.g, Lus10010441.g, Lus10007833.g, Lus10016362.g, Lus10015357.g, Lus10037875.g, Lus10019942.g, Lus10022765.g,
Lus10027817.g, Lus10013765.g, Lus10023603.g, Lus10037209.g, Lus10021611.g, Lus10032516.g, Lus10017049.g, Lus10014557.g, Lus10018668.g, Lus10002673.g, Lus10036638.g, Lus10025794.g, Lus10002632.g, Lus10011184.g, Lus10023931.g, Lus10021520.g, Lus10004594.g, Lus10011255.g, Lus10017842.g, Lus10029221.g, Lus10020505.g, Lus10013218.g, Lus10028001.g, Lus10033966.g, Lus10034952.g,
Lus10005026.g, Lus10023636.g, Lus10005472.g, Lus10019584.g, Lus10004091.g, Lus10018349.g, Lus10029084.g, Lus10011398.g, Lus10022606.g, Lus10004655.g, Lus10032218.g, Lus10033297.g, Lus10024053.g, Lus10023955.g, Lus10007666.g, Lus10012958.g, Lus10014613.g, Lus10019116.g, Lus10020416.g, Lus10023989.g, Lus10027239.g, Lus10033666.g, Lus10001002.g, Lus10029771.g, Lus10037039.g,
Lus10042760.g, Lus10027785.g, Lus10038518.g, Lus10000357.g, Lus10019935.g, Lus10017775.g, Lus10025958.g, Lus10005573.g, Lus10019641.g, Lus10010289.g, Lus10001517.g, Lus10023229.g, Lus10015969.g, Lus10038639.g, Lus10013029.g, Lus10033493.g, Lus10025251.g, Lus10029752.g, Lus10004254.g, Lus10000734.g, Lus10002009.g, Lus10038253.g, Lus10043035.g, Lus10011631.g, Lus10027736.g,
Lus10022246.g, Lus10008443.g, Lus10026572.g, Lus10024231.g, Lus10003541.g, Lus10002222.g, Lus10029037.g, Lus10005045.g, Lus10038709.g, Lus10001273.g, Lus10007622.g, Lus10038491.g, Lus10010602.g, Lus10017285.g, Lus10000756.g, Lus10016108.g, Lus10011458.g, Lus10040526.g, Lus10014727.g, Lus10034491.g, Lus10036372.g, Lus10038336.g, Lus10029278.g, Lus10041259.g, Lus10013927.g,
Lus10001924.g, Lus10033468.g, Lus10032604.g, Lus10036067.g, Lus10013992.g, Lus10040180.g, Lus10001155.g, Lus10041774.g, Lus10013748.g, Lus10021883.g, Lus10005350.g, Lus10042868.g, Lus10002663.g, Lus10003617.g, Lus10017570.g, Lus10013452.g, Lus10037127.g, Lus10018201.g, Lus10006340.g, Lus10016991.g, Lus10024658.g, Lus10000155.g, Lus10022930.g, Lus10009803.g, Lus10013237.g,
Lus10038928.g, Lus10030632.g, Lus10036578.g, Lus10042340.g, Lus10009395.g, Lus10007481.g, Lus10007038.g, Lus10011967.g, Lus10022424.g, Lus10029755.g, Lus10011333.g, Lus10006443.g, Lus10016312.g, Lus10034683.g, Lus10014383.g, Lus10034561.g, Lus10012252.g, Lus10037129.g, Lus10036822.g, Lus10022988.g, Lus10017974.g, Lus10031017.g, Lus10030831.g, Lus10031453.g, Lus10019145.g,
Lus10023249.g, Lus10041566.g, Lus10005009.g, Lus10006165.g, Lus10001156.g, Lus10005387.g, Lus10024370.g, Lus10005618.g, Lus10041098.g, Lus10023770.g, Lus10037913.g, Lus10004292.g, Lus10001923.g, Lus10022217.g, Lus10020685.g, Lus10014143.g, Lus10015536.g, Lus10018280.g, Lus10040515.g, Lus10031642.g, Lus10041004.g, Lus10009587.g, Lus10038898.g, Lus10042303.g, Lus10014677.g,
Lus10016057.g, Lus10024427.g, Lus10025312.g, Lus10016873.g, Lus10017660.g, Lus10032556.g, Lus10014023.g, Lus10035289.g, Lus10015648.g, Lus10018423.g, Lus10024655.g, Lus10033267.g, Lus10005335.g, Lus10030912.g, Lus10018116.g, Lus10014047.g, Lus10031132.g, Lus10018023.g, Lus10040043.g, Lus10006863.g, Lus10037240.g, Lus10010451.g, Lus10024656.g, Lus10040898.g, Lus10011980.g,
Lus10037839.g, Lus10018237.g, Lus10032557.g, Lus10040040.g, Lus10003961.g, Lus10039564.g, Lus10019302.g, Lus10034171.g, Lus10034434.g, Lus10036394.g, Lus10038600.g, Lus10037559.g, Lus10024504.g, Lus10018919.g, Lus10010605.g, Lus10010940.g, Lus10014728.g, Lus10017397.g, Lus10001936.g, Lus10036402.g, Lus10011320.g, Lus10029141.g, Lus10026088.g, Lus10004662.g, Lus10008619.g,
Lus10038956.g, Lus10015855.g, Lus10021933.g, Lus10025506.g, Lus10039324.g, Lus10039169.g, Lus10023277.g, Lus10042784.g, Lus10013742.g, Lus10041166.g, Lus10000835.g, Lus10031247.g, Lus10016565.g, Lus10006547.g, Lus10039444.g, Lus10001157.g, Lus10041518.g, Lus10042651.g, Lus10020883.g, Lus10031745.g, Lus10023850.g, Lus10034567.g, Lus10029960.g, Lus10014108.g, Lus10040990.g,
Lus10037687.g, Lus10024421.g, Lus10003885.g, Lus10010135.g, Lus10019603.g, Lus10015396.g, Lus10007084.g, Lus10036590.g, Lus10023174.g, Lus10024703.g, Lus10043318.g, Lus10022279.g, Lus10038975.g, Lus10039224.g, Lus10017218.g, Lus10010006.g, Lus10032603.g, Lus10019759.g, Lus10006787.g, Lus10003141.g, Lus10032435.g, Lus10016140.g, Lus10031818.g, Lus10008878.g, Lus10013971.g,
Lus10021239.g, Lus10037138.g

Regulon: Lus10019902.g targets
